Bacterial cellulose biosynthesis in Roseibium aggregatum

Class: Glycan metabolism. Proteins placed by automatic annotation (unreviewed entries).

Member: cellulose synthase (UDP-forming) (EC 2.4.1.12). Genes: bcsA_1 (LAL4801_02242, A0A0M6Y4R9)
  [(1->4)-beta-D-glucosyl](n) + UDP-alpha-D-glucose = [(1->4)-beta-D-glucosyl](n+1) + UDP + H(+) [RHEA:19929]
Other members. Genes: LAL4801_02243 (A0A0M6Y471)
